Lipoprotein biosynthesis (signal peptide cleavage) in Sphingomonas hengshuiensis

Class: Protein modification. Proteins placed by automatic annotation (unreviewed entries).

Other members. Genes: lspA (TS85_01935, A0A7U5BEL7)
